Pathway: Ubiquinone and other terpenoid-quinone biosynthesis - Mycolicibacterium vaccae
KEGG pathway mvq00130
Organism: Mycolicibacterium vaccae (Prokaryotes > Bacteria > Actinomycetota > Mycolicibacterium)
Genes are placed on KEGG's reference pathway by orthology. The organism may not use every step.
Class: Metabolism > Metabolism of cofactors and vitamins

Ubiquinone (UQ), also called coenzyme Q, and plastoquinone (PQ) are electron carriers in oxidative phosphorylation and photosynthesis, respectively. The quinoid nucleus of ubiquinone is derived from the shikimate pathway; 4-hydroxybenzoate is directly formed from chorismate in bacteria, while it can be formed from either chorismate or tyrosine in yeast. The following biosynthesis of terpenoid moiety involves reactions of prenylation, decarboxylation, and three hydroxylations alternating with three methylations. The order of these reactions are somewhat different between bacteria and yeast. Phylloquinone (vitamin K1), menaquinone (vitamin K2), and tocopherol (vitamin E) are fat-soluble vitamins. Phylloquinone is a compound present in all photosynthetic plants serving as a cofactor for photosystem I-mediated electron transport. Menaquinone is an obligatory component of the electron-transfer pathway in bacteria.

Menaquinone biosynthesis, chorismate (+ polyprenyl-PP) => menaquinol (module M00116, partly present)
1. Chorismate <=> Isochorismate (R01717, EC 5.4.4.2). Catalysed by isochorismate synthase: MYVA_1537.
2. Isochorismate => 2-Succinyl-5-enolpyruvyl-6-hydroxy-3-cyclohexene-1-carboxylate. Isochorismate + 2-Oxoglutarate <=> 2-Succinyl-5-enolpyruvyl-6-hydroxy-3-cyclohexene-1-carboxylate + CO2 (R08165, EC 2.2.1.9). Catalysed by 2-succinyl-5-enolpyruvyl-6-hydroxy-3-cyclohexene-1-carboxylate synthase: MYVA_0768.
3. 2-Succinyl-5-enolpyruvyl-6-hydroxy-3-cyclohexene-1-carboxylate => (1R,6R)-6-Hydroxy-2-succinylcyclohexa-2,4-diene-1-carboxylate. Reaction R08166. No gene is listed for this step.
4. (1R,6R)-6-Hydroxy-2-succinylcyclohexa-2,4-diene-1-carboxylate => 2-Succinylbenzoate. 2-Succinylbenzoate + H2O <=> (1R,6R)-6-Hydroxy-2-succinylcyclohexa-2,4-diene-1-carboxylate (R04031, EC 4.2.1.113). Catalysed by o-succinylbenzoate synthase: MYVA_0765, MYVA_3084.
5. 2-Succinylbenzoate => 2-Succinylbenzoyl-CoA. ATP + 2-Succinylbenzoate + CoA <=> AMP + Diphosphate + 2-Succinylbenzoyl-CoA (R04030, EC 6.2.1.26). Catalysed by o-succinylbenzoate---CoA ligase: MYVA_0727.
6. 2-Succinylbenzoyl-CoA <=> 1,4-Dihydroxy-2-naphthoyl-CoA. 2-Succinylbenzoyl-CoA <=> 1,4-Dihydroxy-2-naphthoyl-CoA + H2O (R07263, EC 4.1.3.36). Catalysed by naphthoate synthase: menB (MYVA_0737).
7. 1,4-Dihydroxy-2-naphthoyl-CoA => 1,4-Dihydroxy-2-naphthoate. 1,4-Dihydroxy-2-naphthoyl-CoA + H2O <=> 1,4-Dihydroxy-2-naphthoate + CoA (R07262, EC 3.1.2.28). Catalysed by 1,4-dihydroxy-2-naphthoyl-CoA hydrolase: MYVA_2990.
8. 1,4-Dihydroxy-2-naphthoate + all-trans-Polyprenyl diphosphate => Demethylmenaquinol. all-trans-Polyprenyl diphosphate + 1,4-Dihydroxy-2-naphthoate <=> Demethylmenaquinol + Diphosphate + CO2 (R10757, EC 2.5.1.74). Catalysed by 1,4-dihydroxy-2-naphthoate polyprenyltransferase: MYVA_0721.
9. Demethylmenaquinol => Menaquinol. Demethylmenaquinol + S-Adenosyl-L-methionine <=> Menaquinol + S-Adenosyl-L-homocysteine (R09736, EC 2.1.1.163). Catalysed by demethylmenaquinone methyltransferase / 2-methoxy-6-polyprenyl-1,4-benzoquinol methylase: ubiE (MYVA_0780).

Further reactions
- 2-Methoxy-6-all-trans-polyprenyl-1,4-benzoquinol => 5-Methoxy-2-methyl-3-(all-trans-polyprenyl)benzene-1,4-diol. S-Adenosyl-L-methionine + 2-Methoxy-6-all-trans-polyprenyl-1,4-benzoquinol <=> S-Adenosyl-L-homocysteine + 5-Methoxy-2-methyl-3-(all-trans-polyprenyl)benzene-1,4-diol (R09737, EC 2.1.1.201). Catalysed by demethylmenaquinone methyltransferase / 2-methoxy-6-polyprenyl-1,4-benzoquinol methylase: ubiE.
- 4-Hydroxy-3-polyprenylbenzoate => 2-Polyprenylphenol. 2-Polyprenylphenol + CO2 <=> 4-Hydroxy-3-polyprenylbenzoate (R04985, EC 4.1.1.98). Catalysed by flavin prenyltransferase: MYVA_3805.
- Phylloquinone => Phylloquinol. Phylloquinone + NADH + H+ <=> Phylloquinol + NAD+ (R03816, EC 1.6.5.2). Catalysed by NAD(P)H dehydrogenase (quinone): MYVA_4206.
- Menaquinone => Menaquinol. Menaquinone + H+ + NADH <=> Menaquinol + NAD+ (R02964, EC 1.6.5.2). Catalysed by NAD(P)H dehydrogenase (quinone): MYVA_4206.
- 2-Polyprenyl-6-methoxy-1,4-benzoquinone + S-Adenosyl-L-methionine <=> 2-Polyprenyl-3-methyl-6-methoxy-1,4-benzoquinone + S-Adenosyl-L-homocysteine (R08774). Catalysed by demethylmenaquinone methyltransferase / 2-methoxy-6-polyprenyl-1,4-benzoquinol methylase: ubiE.

Compounds on the reference map, across all species
L-Tyrosine; 4-Hydroxybenzoate; p-Coumaroyl-CoA; Chorismate; Geranyl diphosphate; Geranylgeranyl diphosphate; Ubiquinol; trans-Cinnamate; Homogentisate; 4-Coumarate; Menaquinone; Isochorismate; 3-(4-Hydroxyphenyl)pyruvate; Phylloquinone; alpha-Tocopherol; gamma-Tocopherol; 2-Succinylbenzoate; 4-Hydroxybenzoyl-CoA; 2-Succinylbenzoyl-CoA; Phylloquinol; 1,4-Dihydroxy-2-naphthoate; (R)-3-(4-Hydroxyphenyl)lactate; 4-(beta-D-Glucosyloxy)benzoate; all-trans-Nonaprenyl diphosphate; Phytyl diphosphate; 2-Polyprenylphenol; (1R,6R)-6-Hydroxy-2-succinylcyclohexa-2,4-diene-1-carboxylate; Menaquinol; all-trans-Polyprenyl diphosphate; 4-Hydroxy-3-polyprenylbenzoate; Vitamin K1 epoxide; Spirodilactone; Geranylhydroquinone; 2-Phytyl-1,4-naphthoquinone; delta-Tocopherol; beta-Tocopherol; alpha-Tocotrienol; beta-Tocotrienol; gamma-Tocotrienol; delta-Tocotrienol; 1,4-Dihydroxy-2-naphthoyl-CoA; 2-Methyl-6-phytylquinol; 2,3-Dimethyl-5-phytylquinol; 2-Succinyl-5-enolpyruvyl-6-hydroxy-3-cyclohexene-1-carboxylate; Plastoquinol-9; Futalosine; Dehypoxanthine futalosine; Cyclic dehypoxanthine futalosine; 1,4-Dihydroxy-6-naphthoate; Shikonin; 2-Polyprenyl-6-hydroxyphenol; 2-Polyprenyl-6-methoxyphenol; 3,4-Dihydroxy-5-polyprenylbenzoate; 3-Methoxy-4-hydroxy-5-polyprenylbenzoate; 2-Methyl-6-solanyl-1,4-benzoquinol; Geranyl-hydroxybenzoate; 3''-Hydroxy-geranylhydroquinone; Deoxyshikonin; Dihydroechinofuran; Dihydroshikonofuran; Demethylmenaquinol; 2-Methoxy-6-all-trans-polyprenyl-1,4-benzoquinol; 5-Methoxy-2-methyl-3-(all-trans-polyprenyl)benzene-1,4-diol; 2,3-Epoxymenaquinone; 6-Geranylgeranyl-2-methylbenzene-1,4-diol; 6-Geranylgeranyl-2,3-dimethylbenzene-1,4-diol; 3-[(1-Carboxyvinyl)oxy]benzoate; 6-Amino-6-deoxyfutalosine; Demethylphylloquinol; 3-Demethylubiquinol; 2-Carboxy-1,4-naphthoquinone

Related pathways
- Oxidative phosphorylation; Phenylalanine, tyrosine and tryptophan biosynthesis; Terpenoid backbone biosynthesis
